Organism: Streptococcus ferus. Proteins placed by automatic annotation (unreviewed entries).

Sub-pathway: AMP from IMP
Step 1 of 2: adenylosuccinate synthase (EC 6.3.4.4). Genes: purA (NCTC12278_01784, A0A2X3VTW2)
  IMP + L-aspartate + GTP = N(6)-(1,2-dicarboxyethyl)-AMP + GDP + phosphate + 2 H(+) [RHEA:15753]
Step 2 of 2: adenylosuccinate lyase (EC 4.3.2.2). Genes: purB (NCTC12278_00059, A0A2X3W3J6)
  (2S)-2-[5-amino-1-(5-phospho-beta-D-ribosyl)imidazole-4-carboxamido]succinate = 5-amino-1-(5-phospho-beta-D-ribosyl)imidazole-4-carboxamide + fumarate [RHEA:23920]
  N(6)-(1,2-dicarboxyethyl)-AMP = fumarate + AMP [RHEA:16853]

Pathway: AMP biosynthesis via de novo pathway (purine metabolism) in Streptococcus ferus.
